MapMan bin: Amino acid metabolism > biosynthesis > shikimate family > tryptophan > phosphoribosyanthranilate isomerase
Species: Olea europaea
Database: MapMan bin assignment (PLAZA 5.0)
Identifier: 4.1.5.3.3
Parent bin: Amino acid metabolism > biosynthesis > shikimate family > tryptophan

Genes assigned to this bin (1):
- Oeu004695.1
